One subsystem of EMBL GEMs Desulfovibrio bizertensis DSM 18034, a genome-scale metabolic model of Desulfovibrio bizertensis DSM 18034: 6 reactions.
The model file names no subsystems; reactions are grouped by the subsystem or pathway that their identifiers have in BiGG, VMH, KEGG or MetaCyc, so a group may be only a fragment of its pathway.

1. 3 Hydroxyacyl ACPCoA Transacylase
   (R)-3-Hydroxydecanoyl-[acyl-carrier protein] + Coenzyme A <=> Acyl carrier protein + (R)-Hydroxydecanoyl-CoA  (cytosol)

2. 3 Hydroxyacyl ACPCoA Transacylase
   (R)-3-Hydroxydodecanoyl-[acyl-carrier protein] + Coenzyme A <=> Acyl carrier protein + (R)-3-Hydroxydodecanoyl-CoA  (cytosol)

3. 3 Hydroxyacyl ACPCoA Transacylase
   (R)-3-Hydroxyoctanoyl-[acyl-carrier protein] + Coenzyme A <=> Acyl carrier protein + (R)-Hydroxyoctanoyl-CoA  (cytosol)

4. 3R  3 Hydroxyacyl CoANADP oxidoreductase, EC 1.1.1.36
   3-Oxooctanoyl-CoA + H+ + Nicotinamide adenine dinucleotide phosphate - reduced <=> Nicotinamide adenine dinucleotide phosphate + (R)-Hydroxyoctanoyl-CoA  (cytosol)

5. R  Hydroxyacyl CoANADP oxidoreductase
   3-Oxododecanoyl-CoA + H+ + Nicotinamide adenine dinucleotide phosphate - reduced <=> Nicotinamide adenine dinucleotide phosphate + (R)-3-Hydroxydodecanoyl-CoA  (cytosol)

6. 3R  3 Hydroxyacyl CoANADP oxidoreductase, EC 1.1.1.36
   3-Oxodecanoyl-CoA + H+ + Nicotinamide adenine dinucleotide phosphate - reduced <=> Nicotinamide adenine dinucleotide phosphate + (R)-Hydroxydecanoyl-CoA  (cytosol)

Subsystem: PHAs Metabolism